# Protein modification > phosphorylation > TKL protein kinase superfamily

Organism: Cucumis sativus L.
Source: MapMan bin assignment (PLAZA 5.0)

Protein modification > phosphorylation > TKL protein kinase superfamily > protein kinase (LRR-I) (7):
CsaV3_5G038730, CsaV3_6G007530, CsaV3_3G022760, CsaV3_7G025950, CsaV3_5G030630, CsaV3_3G005790, CsaV3_3G035480

Protein modification > phosphorylation > TKL protein kinase superfamily > LRR-X protein kinase families (12):
CsaV3_1G002640, CsaV3_3G016940, CsaV3_3G019520, CsaV3_4G011750, CsaV3_5G012830, CsaV3_5G017160, CsaV3_5G037700, CsaV3_6G005060, CsaV3_6G042190, CsaV3_7G024110, CsaV3_7G027070, CsaV3_7G031640

Protein modification > phosphorylation > TKL protein kinase superfamily > protein kinase (LRR-XI) (29):
CsaV3_3G045960, CsaV3_3G007020, CsaV3_3G031210, CsaV3_3G028400, CsaV3_3G011300, CsaV3_4G004030, CsaV3_6G044540, CsaV3_6G050430, CsaV3_6G004940, CsaV3_1G001300, CsaV3_6G044530, CsaV3_7G007500, CsaV3_2G003490, CsaV3_2G012040, CsaV3_7G003120, CsaV3_7G021540, CsaV3_3G048330, CsaV3_2G030560, CsaV3_1G009960, CsaV3_7G024830, CsaV3_4G031480, CsaV3_3G006380, CsaV3_3G048320, CsaV3_2G012120, CsaV3_6G004690,
CsaV3_3G048500, CsaV3_1G012600, CsaV3_1G008710, CsaV3_3G011350

Protein modification > phosphorylation > TKL protein kinase superfamily > protein kinase (LRR-XII) (24):
CsaV3_1G029140 CsaV3_1G029150 CsaV3_1G029360 CsaV3_1G033200 CsaV3_1G033210 CsaV3_1G037620 CsaV3_2G026320 CsaV3_2G026330 CsaV3_2G026340 CsaV3_2G026350 CsaV3_3G016030 CsaV3_3G016040 CsaV3_3G032700 CsaV3_3G033910 CsaV3_3G033920 CsaV3_3G033940 CsaV3_3G033960 CsaV3_3G033980 CsaV3_5G005220 CsaV3_5G005240 CsaV3_6G001780 CsaV3_6G001790 CsaV3_6G051540 CsaV3_7G006470

Protein modification > phosphorylation > TKL protein kinase superfamily > LRR-XIII protein kinase families (6):
CsaV3_4G037950 CsaV3_4G036080 CsaV3_1G002130 CsaV3_4G006920 CsaV3_5G014240 CsaV3_4G032720

Protein modification > phosphorylation > TKL protein kinase superfamily > protein kinase (LRR-XIV) (3):
- CsaV3_2G014680
- CsaV3_3G045140
- CsaV3_7G023630

Protein modification > phosphorylation > TKL protein kinase superfamily > protein kinase (LRR-XV) (4):
- CsaV3_1G039840
- CsaV3_2G030690
- CsaV3_4G009130
- CsaV3_5G024950

Protein modification > phosphorylation > TKL protein kinase superfamily > protein kinase (CrlRLK1) (19):
- CsaV3_5G038600
- CsaV3_3G044450
- CsaV3_4G027260
- CsaV3_6G043640
- CsaV3_6G022040
- CsaV3_2G035480
- CsaV3_1G002570
- CsaV3_4G010220
- CsaV3_5G006540
- CsaV3_2G035490
- CsaV3_4G010240
- CsaV3_5G029710
- CsaV3_2G003980
- CsaV3_3G017400
- CsaV3_5G038610
- CsaV3_4G010200
- CsaV3_6G052410
- CsaV3_7G033020
- CsaV3_4G010210

Protein modification > phosphorylation > TKL protein kinase superfamily > protein kinase (DUF26) (15):
CsaV3_6G049360, CsaV3_5G031370, CsaV3_1G011200, CsaV3_6G049370, CsaV3_2G024830, CsaV3_6G049350, CsaV3_6G049310, CsaV3_2G024820, CsaV3_1G011160, CsaV3_6G049380, CsaV3_1G011140, CsaV3_3G042660, CsaV3_1G011280, CsaV3_1G011270, CsaV3_6G049320

Protein modification > phosphorylation > TKL protein kinase superfamily > protein kinase (Extensin) (6):
CsaV3_1G013280, CsaV3_1G039150, CsaV3_1G040470, CsaV3_3G028550, CsaV3_4G001300, CsaV3_7G034790

Protein modification > phosphorylation > TKL protein kinase superfamily > protein kinase (L-lectin) (28):
- CsaV3_1G001140
- CsaV3_1G012330
- CsaV3_2G036470
- CsaV3_2G036490
- CsaV3_2G036530
- CsaV3_2G036550
- CsaV3_3G004230
- CsaV3_3G006980
- CsaV3_3G007000
- CsaV3_3G033470
- CsaV3_3G033480
- CsaV3_3G034680
- CsaV3_3G034690
- CsaV3_3G034700
- CsaV3_3G035680
- CsaV3_3G038740
- CsaV3_3G038760
- CsaV3_4G025190
- CsaV3_4G025210
- CsaV3_5G039750
- CsaV3_6G029650
- CsaV3_6G030850
- CsaV3_6G030860
- CsaV3_7G002230
- CsaV3_7G004490
- CsaV3_7G007170
- CsaV3_7G007180
- CsaV3_7G007210

Protein modification > phosphorylation > TKL protein kinase superfamily > protein kinase (LRR-II) (17):
CsaV3_4G004920 CsaV3_1G029270 CsaV3_2G019780 CsaV3_6G050980 CsaV3_4G004550 CsaV3_5G038840 CsaV3_5G018890 CsaV3_UNG160210 CsaV3_4G009310 CsaV3_6G002890 CsaV3_5G033700 CsaV3_UNG118960 CsaV3_UNG181390 CsaV3_7G006290 CsaV3_2G024780 CsaV3_UNG160230 CsaV3_UNG116960

Protein modification > phosphorylation > TKL protein kinase superfamily > protein kinase (LRK10-1-like) (7):
CsaV3_1G003980, CsaV3_1G006800, CsaV3_1G006870, CsaV3_2G033790, CsaV3_4G028840, CsaV3_5G032140, CsaV3_5G034530

Protein modification > phosphorylation > TKL protein kinase superfamily > protein kinase (LysM) (10):
- CsaV3_2G016960
- CsaV3_2G028380
- CsaV3_2G034210
- CsaV3_3G012700
- CsaV3_3G023580
- CsaV3_5G036150
- CsaV3_6G014110
- CsaV3_6G042540
- CsaV3_6G042580
- CsaV3_7G003380

Protein modification > phosphorylation > TKL protein kinase superfamily > protein kinase (PERK) (7):
- CsaV3_1G024290
- CsaV3_2G002240
- CsaV3_2G014640
- CsaV3_4G005110
- CsaV3_5G031550
- CsaV3_5G033770
- CsaV3_5G039020

Protein modification > phosphorylation > TKL protein kinase superfamily > protein kinase (RKF3) (2):
CsaV3_1G012960, CsaV3_3G019140

Protein modification > phosphorylation > TKL protein kinase superfamily > G-Lectin protein kinase families (31):
CsaV3_1G011480, CsaV3_1G011490, CsaV3_1G011520, CsaV3_1G011530, CsaV3_1G011550, CsaV3_1G011570, CsaV3_1G011580, CsaV3_1G011590, CsaV3_1G011640, CsaV3_1G011650, CsaV3_1G011660, CsaV3_1G011680, CsaV3_1G029750, CsaV3_2G032100, CsaV3_3G005830, CsaV3_3G005840, CsaV3_3G021760, CsaV3_3G034520, CsaV3_3G034530, CsaV3_3G034540, CsaV3_3G044200, CsaV3_3G044210, CsaV3_3G046410, CsaV3_4G001580, CsaV3_4G027530,
CsaV3_4G028440, CsaV3_6G004740, CsaV3_6G049550, CsaV3_6G050440, CsaV3_7G003960, CsaV3_7G004020

Protein modification > phosphorylation > TKL protein kinase superfamily > protein kinase (WAK/WAKL) (16):
- CsaV3_2G006830
- CsaV3_2G028320
- CsaV3_3G036600
- CsaV3_4G009530
- CsaV3_4G009540
- CsaV3_4G025270
- CsaV3_4G037780
- CsaV3_6G001360
- CsaV3_6G007570
- CsaV3_6G031230
- CsaV3_6G031250
- CsaV3_6G031270
- CsaV3_6G031280
- CsaV3_6G031300
- CsaV3_6G042730
- CsaV3_7G022110

Protein modification > phosphorylation > TKL protein kinase superfamily > protein kinase (Crinkly-like) (5):
CsaV3_1G036220, CsaV3_4G003440, CsaV3_5G010140, CsaV3_6G002710, CsaV3_6G039490

Protein modification > phosphorylation > TKL protein kinase superfamily > protein kinase (C-Lectin) (1):
- CsaV3_1G010120

Protein modification > phosphorylation > TKL protein kinase superfamily > URK kinase families (3):
CsaV3_3G018490, CsaV3_6G038620, CsaV3_6G008390

Protein modification > phosphorylation > TKL protein kinase superfamily > protein kinase (LRR-III) (33):
CsaV3_1G000910, CsaV3_1G004590, CsaV3_1G004950, CsaV3_1G031010, CsaV3_1G037290, CsaV3_1G042130, CsaV3_2G002530, CsaV3_2G031260, CsaV3_2G033860, CsaV3_2G035560, CsaV3_3G018230, CsaV3_3G021010, CsaV3_3G021810, CsaV3_3G033420, CsaV3_3G036700, CsaV3_3G047240, CsaV3_4G004160, CsaV3_4G009350, CsaV3_4G010500, CsaV3_4G027300, CsaV3_4G028770, CsaV3_5G000740, CsaV3_5G002230, CsaV3_5G010600, CsaV3_5G015150,
CsaV3_5G024380, CsaV3_5G028780, CsaV3_5G030390, CsaV3_5G034600, CsaV3_6G013190, CsaV3_6G043430, CsaV3_6G045930, CsaV3_7G025730

Protein modification > phosphorylation > TKL protein kinase superfamily > protein kinase (MAP3K-RAF) (37):
- CsaV3_1G039660
- CsaV3_5G027080
- CsaV3_6G015160
- CsaV3_7G006000
- CsaV3_7G001310
- CsaV3_6G040420
- CsaV3_1G012360
- CsaV3_3G036810
- CsaV3_3G013030
- CsaV3_6G051210
- CsaV3_3G046160
- CsaV3_3G033170
- CsaV3_3G022760
- CsaV3_6G048590
- CsaV3_6G046060
- CsaV3_1G010200
- CsaV3_1G008440
- CsaV3_1G028500
- CsaV3_6G015740
- CsaV3_3G000460
- CsaV3_2G008020
- CsaV3_7G027800
- CsaV3_2G009250
- CsaV3_1G001590
- CsaV3_3G011250
- CsaV3_6G005370
- CsaV3_6G050160
- CsaV3_3G048040
- CsaV3_3G042380
- CsaV3_1G032940
- CsaV3_4G035610
- CsaV3_6G028600
- CsaV3_3G042870
- CsaV3_5G033030
- CsaV3_1G001070
- CsaV3_1G007070
- CsaV3_6G013530

Protein modification > phosphorylation > TKL protein kinase superfamily > MLK protein kinase families (4):
CsaV3_3G008440, CsaV3_3G040010, CsaV3_3G046340, CsaV3_5G002170

Protein modification > phosphorylation > TKL protein kinase superfamily > protein kinase (PERK-related) (4):
- CsaV3_1G040270
- CsaV3_3G043960
- CsaV3_3G044780
- CsaV3_UNG066520

Protein modification > phosphorylation > TKL protein kinase superfamily > receptor-like protein kinase (RLCK-II) (2):
CsaV3_3G033120 CsaV3_4G027180

Protein modification > phosphorylation > TKL protein kinase superfamily > receptor-like protein kinase (RLCK-IV) (3):
CsaV3_1G027920, CsaV3_3G008800, CsaV3_6G016440

Protein modification > phosphorylation > TKL protein kinase superfamily > receptor-like protein kinase (RLCK-V) (7):
- CsaV3_2G026550
- CsaV3_3G008720
- CsaV3_6G000190
- CsaV3_6G013810
- CsaV3_6G043360
- CsaV3_7G022660
- CsaV3_7G023530

Protein modification > phosphorylation > TKL protein kinase superfamily > receptor-like protein kinase (RLCK-VI) (11):
CsaV3_6G005570, CsaV3_6G042310, CsaV3_3G006920, CsaV3_2G016090, CsaV3_2G008240, CsaV3_4G017650, CsaV3_5G024060, CsaV3_2G004830, CsaV3_6G034030, CsaV3_2G019550, CsaV3_1G031700

Protein modification > phosphorylation > TKL protein kinase superfamily > RLCK-VII receptor-like protein kinase families (38):
CsaV3_1G007830 CsaV3_1G012770 CsaV3_1G026680 CsaV3_1G034300 CsaV3_1G041090 CsaV3_1G041570 CsaV3_1G044930 CsaV3_2G001140 CsaV3_2G003110 CsaV3_2G009210 CsaV3_3G000250 CsaV3_3G002160 CsaV3_3G005260 CsaV3_3G010500 CsaV3_3G014260 CsaV3_3G032930 CsaV3_3G035410 CsaV3_3G043420 CsaV3_3G049710 CsaV3_4G006980 CsaV3_4G017310 CsaV3_4G025040 CsaV3_4G036120 CsaV3_4G037300 CsaV3_5G006410
CsaV3_5G026700 CsaV3_5G026710 CsaV3_5G032390 CsaV3_5G037900 CsaV3_6G007940 CsaV3_6G016800 CsaV3_6G021900 CsaV3_6G031470 CsaV3_6G031480 CsaV3_6G036600 CsaV3_7G001850 CsaV3_7G025880 CsaV3_7G034400

Protein modification > phosphorylation > TKL protein kinase superfamily > RLCK-VIII receptor-like protein kinase families (6):
- CsaV3_4G003590
- CsaV3_6G003730
- CsaV3_3G031530
- CsaV3_7G030510
- CsaV3_3G038640
- CsaV3_6G014020

Protein modification > phosphorylation > TKL protein kinase superfamily > RLCK-IX receptor-like protein kinase families (13):
- CsaV3_2G001360
- CsaV3_5G024980
- CsaV3_2G031290
- CsaV3_3G008870
- CsaV3_6G032140
- CsaV3_2G009160
- CsaV3_7G034650
- CsaV3_6G044950
- CsaV3_5G004830
- CsaV3_3G017250
- CsaV3_3G047230
- CsaV3_7G000670
- CsaV3_6G000580

Protein modification > phosphorylation > TKL protein kinase superfamily > protein kinase (LRR-IV) (3):
- CsaV3_3G003180
- CsaV3_3G009740
- CsaV3_5G005430

Protein modification > phosphorylation > TKL protein kinase superfamily > receptor-like protein kinase (RLCK-X) (3):
- CsaV3_2G032330
- CsaV3_4G036810
- CsaV3_7G031990

Protein modification > phosphorylation > TKL protein kinase superfamily > receptor-like protein kinase (RLCK-XI) (3):
- CsaV3_3G016550
- CsaV3_6G006050
- CsaV3_7G031870

Protein modification > phosphorylation > TKL protein kinase superfamily > receptor-like protein kinase (RLCK-XII) (8):
CsaV3_3G010190 CsaV3_4G005980 CsaV3_4G025850 CsaV3_4G037140 CsaV3_5G002850 CsaV3_6G012760 CsaV3_6G016540 CsaV3_6G031680

Protein modification > phosphorylation > TKL protein kinase superfamily > receptor-like protein kinase (RLCK-XIII) (1):
CsaV3_5G001310

Protein modification > phosphorylation > TKL protein kinase superfamily > receptor-like protein kinase (RLCK-XV) (1):
- CsaV3_4G001730

Protein modification > phosphorylation > TKL protein kinase superfamily > receptor-like protein kinase (RLCK-Os) (4):
- CsaV3_3G047040
- CsaV3_3G047020
- CsaV3_3G047010
- CsaV3_3G047030

Protein modification > phosphorylation > TKL protein kinase superfamily > protein kinase (LRR-V) (8):
CsaV3_1G046110, CsaV3_3G031130, CsaV3_3G038980, CsaV3_3G038990, CsaV3_6G003240, CsaV3_6G049870, CsaV3_7G004200, CsaV3_7G033890

Protein modification > phosphorylation > TKL protein kinase superfamily > LRR-VI protein kinase families (10):
CsaV3_2G034230, CsaV3_6G016000, CsaV3_4G006010, CsaV3_5G010350, CsaV3_4G012040, CsaV3_1G009530, CsaV3_5G002960, CsaV3_1G033280, CsaV3_6G004480, CsaV3_5G032460

Protein modification > phosphorylation > TKL protein kinase superfamily > protein kinase (LRR-VII) (8):
- CsaV3_1G024360
- CsaV3_6G002340
- CsaV3_3G033030
- CsaV3_3G003360
- CsaV3_1G028920
- CsaV3_1G033250
- CsaV3_6G046910
- CsaV3_5G010990

Protein modification > phosphorylation > TKL protein kinase superfamily > LRR-VIII protein kinase families (13):
CsaV3_1G004790, CsaV3_1G032970, CsaV3_3G032920, CsaV3_3G043410, CsaV3_4G008280, CsaV3_4G027350, CsaV3_4G032840, CsaV3_4G032880, CsaV3_4G032890, CsaV3_4G032900, CsaV3_5G014150, CsaV3_6G037920, CsaV3_7G022790

Protein modification > phosphorylation > TKL protein kinase superfamily > protein kinase (LRR-IX) (4):
CsaV3_6G009320, CsaV3_3G037940, CsaV3_5G024320, CsaV3_5G027860

Identifier: 18.4.1
Parent bin: Protein modification > phosphorylation
Child terms with annotated genes: Protein modification > phosphorylation > TKL protein kinase superfamily > protein kinase (LRR-I) (7); Protein modification > phosphorylation > TKL protein kinase superfamily > LRR-X protein kinase families (12); Protein modification > phosphorylation > TKL protein kinase superfamily > protein kinase (LRR-XI) (29); Protein modification > phosphorylation > TKL protein kinase superfamily > protein kinase (LRR-XII) (24); Protein modification > phosphorylation > TKL protein kinase superfamily > LRR-XIII protein kinase families (6); Protein modification > phosphorylation > TKL protein kinase superfamily > protein kinase (LRR-XIV) (3); Protein modification > phosphorylation > TKL protein kinase superfamily > protein kinase (LRR-XV) (4); Protein modification > phosphorylation > TKL protein kinase superfamily > protein kinase (CrlRLK1) (19); Protein modification > phosphorylation > TKL protein kinase superfamily > protein kinase (DUF26) (15); Protein modification > phosphorylation > TKL protein kinase superfamily > protein kinase (Extensin) (6); Protein modification > phosphorylation > TKL protein kinase superfamily > protein kinase (L-lectin) (28); Protein modification > phosphorylation > TKL protein kinase superfamily > protein kinase (LRR-II) (17); Protein modification > phosphorylation > TKL protein kinase superfamily > protein kinase (LRK10-1-like) (7); Protein modification > phosphorylation > TKL protein kinase superfamily > protein kinase (LysM) (10); Protein modification > phosphorylation > TKL protein kinase superfamily > protein kinase (PERK) (7); Protein modification > phosphorylation > TKL protein kinase superfamily > protein kinase (RKF3) (2); Protein modification > phosphorylation > TKL protein kinase superfamily > G-Lectin protein kinase families (31); Protein modification > phosphorylation > TKL protein kinase superfamily > protein kinase (WAK/WAKL) (16); Protein modification > phosphorylation > TKL protein kinase superfamily > protein kinase (Crinkly-like) (5); Protein modification > phosphorylation > TKL protein kinase superfamily > protein kinase (C-Lectin) (1); Protein modification > phosphorylation > TKL protein kinase superfamily > URK kinase families (3); Protein modification > phosphorylation > TKL protein kinase superfamily > protein kinase (LRR-III) (33); Protein modification > phosphorylation > TKL protein kinase superfamily > protein kinase (MAP3K-RAF) (37); Protein modification > phosphorylation > TKL protein kinase superfamily > MLK protein kinase families (4); Protein modification > phosphorylation > TKL protein kinase superfamily > protein kinase (PERK-related) (4); Protein modification > phosphorylation > TKL protein kinase superfamily > receptor-like protein kinase (RLCK-II) (2); Protein modification > phosphorylation > TKL protein kinase superfamily > receptor-like protein kinase (RLCK-IV) (3); Protein modification > phosphorylation > TKL protein kinase superfamily > receptor-like protein kinase (RLCK-V) (7); Protein modification > phosphorylation > TKL protein kinase superfamily > receptor-like protein kinase (RLCK-VI) (11); Protein modification > phosphorylation > TKL protein kinase superfamily > RLCK-VII receptor-like protein kinase families (38); Protein modification > phosphorylation > TKL protein kinase superfamily > RLCK-VIII receptor-like protein kinase families (6); Protein modification > phosphorylation > TKL protein kinase superfamily > RLCK-IX receptor-like protein kinase families (13); Protein modification > phosphorylation > TKL protein kinase superfamily > protein kinase (LRR-IV) (3); Protein modification > phosphorylation > TKL protein kinase superfamily > receptor-like protein kinase (RLCK-X) (3); Protein modification > phosphorylation > TKL protein kinase superfamily > receptor-like protein kinase (RLCK-XI) (3); Protein modification > phosphorylation > TKL protein kinase superfamily > receptor-like protein kinase (RLCK-XII) (8); Protein modification > phosphorylation > TKL protein kinase superfamily > receptor-like protein kinase (RLCK-XIII) (1); Protein modification > phosphorylation > TKL protein kinase superfamily > receptor-like protein kinase (RLCK-XV) (1); Protein modification > phosphorylation > TKL protein kinase superfamily > receptor-like protein kinase (RLCK-Os) (4); Protein modification > phosphorylation > TKL protein kinase superfamily > protein kinase (LRR-V) (8); Protein modification > phosphorylation > TKL protein kinase superfamily > LRR-VI protein kinase families (10); Protein modification > phosphorylation > TKL protein kinase superfamily > protein kinase (LRR-VII) (8); Protein modification > phosphorylation > TKL protein kinase superfamily > LRR-VIII protein kinase families (13); Protein modification > phosphorylation > TKL protein kinase superfamily > protein kinase (LRR-IX) (4)
